Sec pathway in Luteimonas chenhongjianii 100111

Genome GCF_002327105.1 (Gammaproteobacteria); 8 of 9 orthologous groups present.

- SecA, Preprotein translocase subunit SecA (COG0653): CNR27_RS05310 (WP_096297256.1, 916 aa)
- SecB, Preprotein translocase subunit SecB (COG1952): CNR27_RS02305 (WP_096296754.1, 175 aa)
- SecE, Preprotein translocase subunit SecE (COG0690): CNR27_RS06130 (WP_096300365.1, 126 aa)
- SecG, Protein translocase subunit SecG (COG1314): CNR27_RS07005 (WP_096297542.1, 144 aa)
- SecY, Preprotein translocase subunit SecY (COG0201): CNR27_RS06295 (WP_096297425.1, 458 aa)
- Srp, Signal recognition particle GTPase Srp/Ffh (COG0541): CNR27_RS07420 (WP_096297612.1, 456 aa)
- FtsY, Signal recognition particle GTPase FtsY (COG0552): CNR27_RS13260 (WP_096299483.1, 430 aa)
- YidC, Membrane protein insertase Oxa1/YidC/SpoIIIJ (COG0706): CNR27_RS02525 (WP_096296793.1, 570 aa)
Not found in this genome: Oxa1 (COG1422)
